Phosphatidylethanolamine biosynthesis in Affinirhizobium rhizoryzae

Class: Phospholipid metabolism. Proteins placed by automatic annotation (unreviewed entries).

Sub-pathway: phosphatidylethanolamine from CDP-diacylglycerol
Step 2 of 2: phosphatidylserine decarboxylase (EC 4.1.1.65). Genes: psd (GGQ72_001127, A0A7W6LFY2)
  a 1,2-diacyl-sn-glycero-3-phospho-L-serine + H(+) = a 1,2-diacyl-sn-glycero-3-phosphoethanolamine + CO2 [RHEA:20828]
